7,8-dihydroneopterin triphosphate biosynthesis in Fusarium mexicanum

Class: Cofactor biosynthesis. Proteins placed by automatic annotation (unreviewed entries).

Sub-pathway: 7,8-dihydroneopterin triphosphate from GTP
Step 1 of 1: GTP cyclohydrolase I (EC 3.5.4.16). Genes: FMEXI_9721 (A0A8H5IKR9)
  GTP + H2O = 7,8-dihydroneopterin 3'-triphosphate + formate + H(+) [RHEA:17473]
